Organism: Micromonospora acroterricola. Proteins placed by automatic annotation (unreviewed entries).

Sub-pathway: chorismate from D-erythrose 4-phosphate and phosphoenolpyruvate
Step 1 of 7: 3-deoxy-7-phosphoheptulonate synthase (EC 2.5.1.54). Genes: DKT68_27675 (A0A317CT92), DKT68_08565 (A0A317DCR6)
  D-erythrose 4-phosphate + phosphoenolpyruvate + H2O = 7-phospho-2-dehydro-3-deoxy-D-arabino-heptonate + phosphate [RHEA:14717]
Step 2 of 7: 3-dehydroquinate synthase (EC 4.2.3.4). Genes: aroB (DKT68_02505, A0A317DD38)
  7-phospho-2-dehydro-3-deoxy-D-arabino-heptonate = 3-dehydroquinate + phosphate [RHEA:21968]
Step 3 of 7: 3-dehydroquinate dehydratase (EC 4.2.1.10). Genes: aroQ (DKT68_02500, A0A317DF08)
  3-dehydroquinate = 3-dehydroshikimate + H2O [RHEA:21096]
Step 5 of 7: shikimate kinase (EC 2.7.1.71). Genes: aroK (DKT68_02520, A0A317DE93)
  shikimate + ATP = 3-phosphoshikimate + ADP + H(+) [RHEA:13121]
Step 6 of 7: 3-phosphoshikimate 1-carboxyvinyltransferase (EC 2.5.1.19). Genes: aroA (DKT68_27240, A0A317CV40)
  3-phosphoshikimate + phosphoenolpyruvate = 5-O-(1-carboxyvinyl)-3-phosphoshikimate + phosphate [RHEA:21256]
Step 7 of 7: chorismate synthase (EC 4.2.3.5). Genes: aroC (DKT68_02525, A0A317DIQ8)
  5-O-(1-carboxyvinyl)-3-phosphoshikimate = chorismate + phosphate [RHEA:21020]

Pathway: chorismate biosynthesis (metabolic intermediate biosynthesis) in Micromonospora acroterricola.
